AGORA2 Flavobacterium cucumis DSM 18830: Lysine metabolism
Organism: Flavobacterium cucumis DSM 18830
6 reactions and 5 genes.

reaction | equation | compartment | EC | gene rule | PMID
DAPE: diaminopimelate epimerase | LL-2,6-Diaminoheptanedioate ⇌ meso-2,6-Diaminoheptanedioate | cytosol | 5.1.1.7 | BUE95_RS00285 | -
DAPDC: diaminopimelate decarboxylase | meso-2,6-Diaminoheptanedioate + H+ → CO2 + L-lysine | cytosol | 4.1.1.20 | BUE95_RS06340 | -
L2A6ODs: L-2-Amino-6-oxopimelate conversion to 2,3,4,5-Tetrahydrodipicolinate (spontaneous) | L-2-Amino-6-oxopimelate → H2O + H+ + 2,3,4,5-Tetrahydrodipicolinate | cytosol | - | - | -
THDPS: tetrahydrodipicolinate succinylase | H2O + Succinyl-CoA + 2,3,4,5-Tetrahydrodipicolinate → CoA + N-Succinyl-2-L-amino-6-oxoheptanedioate | cytosol | 2.3.1.117 | BUE95_RS07310 | -
SACCD4: Saccharopine dehydrogenase NADP L glutamate forming | H2O + NADP+ + L-saccharopinate(1-) ⇌ L-allysine + L-glutamate + H+ + NADPH | cytosol | - | BUE95_RS02600 | -
SACCRPOR: N6-(L-1,3-Dicarboxypropyl)-L-lysine:NAD+ oxidoreductase | H2O + NAD+ + L-saccharopinate(1-) ⇌ L-allysine + L-glutamate + H+ + NADH | cytosol | - | BUE95_RS11705 | -